Organism: Beta vulgaris subsp. vulgaris
Source: MapMan bin assignment (MapMan store resource 534)

Genes assigned to this bin (1):
- bv4_073440_otes

MapMan bin: Nucleotide metabolism > pyrimidines > catabolism > pseudouridine catabolic pathway > pseudouridine monophosphate glycosylase (PUMY)
Identifier: 6.2.4.7.2
Parent bin: Nucleotide metabolism > pyrimidines > catabolism > pseudouridine catabolic pathway
